Organism: Streptomyces venezuelae. Proteins placed by automatic annotation (unreviewed entries).

Member: purine-nucleoside phosphorylase (EC 2.4.2.1). Genes: DEJ47_16015 (A0A5P2BBS3)
  a purine D-ribonucleoside + phosphate = a purine nucleobase + alpha-D-ribose 1-phosphate [RHEA:19805]
Member: purine-nucleoside phosphorylase (EC 2.4.2.1). Genes: DEJ47_23780 (A0A5P2BH68)
  a purine 2'-deoxy-D-ribonucleoside + phosphate = a purine nucleobase + 2-deoxy-alpha-D-ribose 1-phosphate [RHEA:36431]

Pathway: purine nucleoside salvage (purine metabolism) in Streptomyces venezuelae.
